Organism: Anthoceros agrestis
Source: MapMan bin assignment (PLAZA 5.0)

V-type ATPase complex (16):
AagrBONN_evm.TU.Sc2ySwM_117.1669 AagrBONN_evm.TU.Sc2ySwM_228.2553 AagrBONN_evm.TU.Sc2ySwM_228.5760 AagrBONN_evm.TU.Sc2ySwM_340.257 AagrBONN_evm.TU.Sc2ySwM_344.2700 AagrBONN_evm.TU.Sc2ySwM_344.3876 AagrBONN_evm.TU.Sc2ySwM_344.4191 AagrBONN_evm.TU.Sc2ySwM_344.4333 AagrBONN_evm.TU.Sc2ySwM_344.5304 AagrBONN_evm.TU.Sc2ySwM_362.365 AagrBONN_evm.TU.Sc2ySwM_368.1120 AagrBONN_evm.TU.Sc2ySwM_368.148 AagrBONN_evm.TU.Sc2ySwM_368.2238 AagrBONN_evm.TU.Sc2ySwM_368.2488 AagrBONN_evm.TU.Sc2ySwM_368.2763 AagrBONN_evm.TU.Sc2ySwM_368.297

P-type ATPase superfamily (35):
AagrBONN_evm.TU.Sc2ySwM_368.918, AagrBONN_evm.TU.Sc2ySwM_117.329, AagrBONN_evm.TU.Sc2ySwM_368.1511, AagrBONN_evm.TU.Sc2ySwM_117.2511, AagrBONN_evm.TU.Sc2ySwM_297.1, AagrBONN_evm.TU.Sc2ySwM_228.4544, AagrBONN_evm.TU.Sc2ySwM_368.3036, AagrBONN_evm.TU.Sc2ySwM_368.2673, AagrBONN_evm.TU.Sc2ySwM_290.3, AagrBONN_evm.TU.Sc2ySwM_117.2510, AagrBONN_evm.TU.Sc2ySwM_228.4173, AagrBONN_evm.TU.Sc2ySwM_117.712, AagrBONN_evm.TU.Sc2ySwM_117.1654, AagrBONN_evm.TU.Sc2ySwM_344.3236, AagrBONN_evm.TU.Sc2ySwM_368.2085, AagrBONN_evm.TU.Sc2ySwM_362.1373, AagrBONN_evm.TU.Sc2ySwM_117.621, AagrBONN_evm.TU.Sc2ySwM_117.4043, AagrBONN_evm.TU.Sc2ySwM_94.8, AagrBONN_evm.TU.Sc2ySwM_228.1261, AagrBONN_evm.TU.Sc2ySwM_368.1379, AagrBONN_evm.TU.Sc2ySwM_228.302, AagrBONN_evm.TU.Sc2ySwM_117.696, AagrBONN_evm.TU.Sc2ySwM_344.1337, AagrBONN_evm.TU.Sc2ySwM_344.3531,
AagrBONN_evm.TU.Sc2ySwM_344.4628, AagrBONN_evm.TU.Sc2ySwM_340.147, AagrBONN_evm.TU.Sc2ySwM_344.5253, AagrBONN_evm.TU.Sc2ySwM_344.3348, AagrBONN_evm.TU.Sc2ySwM_344.5301, AagrBONN_evm.TU.Sc2ySwM_369.539, AagrBONN_evm.TU.Sc2ySwM_344.1842, AagrBONN_evm.TU.Sc2ySwM_117.3849, AagrBONN_evm.TU.Sc2ySwM_368.2295, AagrBONN_evm.TU.Sc2ySwM_344.631

ABC superfamily (67):
AagrBONN_evm.TU.Sc2ySwM_117.1040, AagrBONN_evm.TU.Sc2ySwM_117.1276, AagrBONN_evm.TU.Sc2ySwM_117.1367, AagrBONN_evm.TU.Sc2ySwM_117.1368, AagrBONN_evm.TU.Sc2ySwM_117.1370, AagrBONN_evm.TU.Sc2ySwM_117.1856, AagrBONN_evm.TU.Sc2ySwM_117.1910, AagrBONN_evm.TU.Sc2ySwM_117.1911, AagrBONN_evm.TU.Sc2ySwM_117.1916, AagrBONN_evm.TU.Sc2ySwM_117.1917, AagrBONN_evm.TU.Sc2ySwM_117.1921, AagrBONN_evm.TU.Sc2ySwM_117.2214, AagrBONN_evm.TU.Sc2ySwM_117.2215, AagrBONN_evm.TU.Sc2ySwM_117.3044, AagrBONN_evm.TU.Sc2ySwM_117.3385, AagrBONN_evm.TU.Sc2ySwM_117.3779, AagrBONN_evm.TU.Sc2ySwM_117.3780, AagrBONN_evm.TU.Sc2ySwM_117.3853, AagrBONN_evm.TU.Sc2ySwM_117.444, AagrBONN_evm.TU.Sc2ySwM_117.534, AagrBONN_evm.TU.Sc2ySwM_228.1840, AagrBONN_evm.TU.Sc2ySwM_228.201, AagrBONN_evm.TU.Sc2ySwM_228.2497, AagrBONN_evm.TU.Sc2ySwM_228.2677, AagrBONN_evm.TU.Sc2ySwM_228.2789,
AagrBONN_evm.TU.Sc2ySwM_228.2925, AagrBONN_evm.TU.Sc2ySwM_228.3304, AagrBONN_evm.TU.Sc2ySwM_228.4195, AagrBONN_evm.TU.Sc2ySwM_228.5071, AagrBONN_evm.TU.Sc2ySwM_228.5693, AagrBONN_evm.TU.Sc2ySwM_339.1, AagrBONN_evm.TU.Sc2ySwM_340.427, AagrBONN_evm.TU.Sc2ySwM_340.429, AagrBONN_evm.TU.Sc2ySwM_340.430, AagrBONN_evm.TU.Sc2ySwM_340.431, AagrBONN_evm.TU.Sc2ySwM_340.432, AagrBONN_evm.TU.Sc2ySwM_340.437, AagrBONN_evm.TU.Sc2ySwM_344.1171, AagrBONN_evm.TU.Sc2ySwM_344.1314, AagrBONN_evm.TU.Sc2ySwM_344.1375, AagrBONN_evm.TU.Sc2ySwM_344.2248, AagrBONN_evm.TU.Sc2ySwM_344.2362, AagrBONN_evm.TU.Sc2ySwM_344.3114, AagrBONN_evm.TU.Sc2ySwM_344.3186, AagrBONN_evm.TU.Sc2ySwM_344.4219, AagrBONN_evm.TU.Sc2ySwM_344.4311, AagrBONN_evm.TU.Sc2ySwM_344.4613, AagrBONN_evm.TU.Sc2ySwM_344.4616, AagrBONN_evm.TU.Sc2ySwM_344.4783, AagrBONN_evm.TU.Sc2ySwM_344.4797,
AagrBONN_evm.TU.Sc2ySwM_344.4897, AagrBONN_evm.TU.Sc2ySwM_362.1114, AagrBONN_evm.TU.Sc2ySwM_362.1400, AagrBONN_evm.TU.Sc2ySwM_362.2600, AagrBONN_evm.TU.Sc2ySwM_362.2601, AagrBONN_evm.TU.Sc2ySwM_362.2648, AagrBONN_evm.TU.Sc2ySwM_362.2767, AagrBONN_evm.TU.Sc2ySwM_362.2768, AagrBONN_evm.TU.Sc2ySwM_368.1262, AagrBONN_evm.TU.Sc2ySwM_368.1406, AagrBONN_evm.TU.Sc2ySwM_368.713, AagrBONN_evm.TU.Sc2ySwM_368.777, AagrBONN_evm.TU.Sc2ySwM_368.787, AagrBONN_evm.TU.Sc2ySwM_368.810, AagrBONN_evm.TU.Sc2ySwM_368.813, AagrBONN_evm.TU.Sc2ySwM_369.271, AagrBONN_evm.TU.Sc2ySwM_369.367

VHP PPase family (4):
AagrBONN_evm.TU.Sc2ySwM_228.1293, AagrBONN_evm.TU.Sc2ySwM_228.3551, AagrBONN_evm.TU.Sc2ySwM_327.4, AagrBONN_evm.TU.Sc2ySwM_344.3141

MapMan bin: Solute transport > primary active transport
Identifier: 24.1
Parent bin: Solute transport
Child terms with annotated genes: Solute transport > primary active transport > V-type ATPase complex (16); Solute transport > primary active transport > P-type ATPase superfamily (35); Solute transport > primary active transport > ABC superfamily (67); Solute transport > primary active transport > VHP PPase family (4)
